Glyoxylate and dicarboxylate metabolism - Fervidicoccus fontis
KEGG pathway ffo00630
Organism: Fervidicoccus fontis (Prokaryotes > Archaea > Thermoproteota > Fervidicoccus)
The steps and any description are KEGG's general ones. This genome's genes are matched to them by orthology.
Class: Metabolism > Carbohydrate metabolism

[Reactions]
- Acetyl-CoA => Acetoacetyl-CoA. 2 Acetyl-CoA <=> CoA + Acetoacetyl-CoA (R00238, EC 2.3.1.9). Catalysed by acetyl-CoA C-acetyltransferase: FFONT_0606, FFONT_0320.
- 2-Phosphoglycolate => Glycolate. 2-Phosphoglycolate + H2O <=> Glycolate + Orthophosphate (R01334, EC 3.1.3.18). Catalysed by phosphoglycolate phosphatase: FFONT_0114, FFONT_0119; phosphoglycolate phosphatase: FFONT_1189.
- Glycolate + Oxygen <=> Glyoxylate + Hydrogen peroxide (R00475, EC 1.1.3.15). Catalysed by glycolate dehydrogenase FAD-linked subunit: FFONT_0422.
- Glycine => L-Serine. 5,10-Methylenetetrahydrofolate + Glycine + H2O <=> Tetrahydrofolate + L-Serine (R00945, EC 2.1.2.1). Catalysed by glycine hydroxymethyltransferase: FFONT_1141.
- Hydroxypyruvate => D-Glycerate. D-Glycerate + NAD+ <=> Hydroxypyruvate + NADH + H+ (R01388, EC 1.1.1.26). Catalysed by glyoxylate reductase: FFONT_0852.
- Glycine => Ammonia. Glycine + Tetrahydrofolate + NAD+ <=> 5,10-Methylenetetrahydrofolate + Ammonia + CO2 + NADH + H+ (R01221, EC 1.4.1.27). Catalysed by glycine cleavage system P protein (glycine dehydrogenase) subunit 1: FFONT_0381; glycine cleavage system P protein (glycine dehydrogenase) subunit 2: FFONT_0383; dihydrolipoyl dehydrogenase: FFONT_0888; glycine cleavage system T protein (aminomethyltransferase): FFONT_0391; glycine cleavage system H protein: FFONT_0393.
- Formate <=> CO2. Formate + NAD+ <=> H+ + CO2 + NADH (R00519, EC 1.17.1.9). Catalysed by formate dehydrogenase iron-sulfur subunit: FFONT_1291.
- Glycolate => Glyoxylate. Glycolate + Acceptor <=> Glyoxylate + Reduced acceptor (R00476, EC 1.1.99.14). Catalysed by glycolate dehydrogenase FAD-linked subunit: FFONT_0422.
- Glycolate <=> Glyoxylate. Glycolate + NAD+ <=> Glyoxylate + NADH + H+ (R00717, EC 1.1.1.26). Catalysed by glyoxylate reductase: FFONT_0852.
- L-Glutamate => L-Glutamine. ATP + L-Glutamate + Ammonia <=> ADP + Orthophosphate + L-Glutamine (R00253, EC 6.3.1.2). Catalysed by glutamine synthetase: FFONT_1228.
- D-Glycerate => 2-Phospho-D-glycerate. D-Glycerate + ATP <=> 2-Phospho-D-glycerate + ADP (R08572, EC 2.7.1.165). Catalysed by glycerate 2-kinase: FFONT_0974.
- (R,R)-Tartaric acid <=> Oxaloacetate. (R,R)-Tartaric acid <=> Oxaloacetate + H2O (R00339, EC 4.2.1.32). Catalysed by L(+)-tartrate dehydratase alpha subunit: FFONT_0543; L(+)-tartrate dehydratase beta subunit: FFONT_0542.

[Modules complete in this genome]
- Glycine cleavage system (M00621)
